Organism: Verminephrobacter eiseniae EF01-2, genome GCF_000015565.1 (Betaproteobacteria); 5 of 8 orthologous groups of one pathway present.

- PdxB, 4-phosphoerythronate dehydrogenase (COG1052; EC 1.1.1.290): VEIS_RS06950 (WP_011809197.1, 317 aa), VEIS_RS10120 (WP_011809825.1, 338 aa), VEIS_RS23845 (WP_011812581.1, 399 aa)
- dxs, Deoxyxylulose-5-phosphate synthase (COG1154; EC 2.2.1.7): VEIS_RS15960 (WP_011811005.1, 631 aa)
- pdxA, 4-hydroxy-L-threonine phosphate dehydrogenase PdxA (COG1995; EC 1.1.1.262): VEIS_RS13200 (WP_041950827.1, 344 aa), VEIS_RS19055 (WP_011811630.1, 345 aa)
- pdxJ, Pyridoxine 5'-phosphate synthase PdxJ (COG0854; EC 2.6.99.2): VEIS_RS11485 (WP_011810094.1, 262 aa)
- pdxH, Pyridoxine/pyridoxamine 5'-phosphate oxidase (COG0259; EC 1.4.3.5): VEIS_RS12495 (WP_011810310.1, 212 aa)
Not found in this genome: pdxK (COG2240), SNZ1 (COG0214), SNZ2 (COG0311)

Pathway or system: Pyridoxal phosphate biosynthesis.
